# Lysine biosynthesis - Methanocella paludicola
KEGG pathway mpd00300
Organism: Methanocella paludicola (Prokaryotes > Archaea > Methanobacteriota > Methanocella)
Derived from the reference map by orthology, which does not show that the pathway is active here.
Class: Metabolism > Amino acid metabolism

[Lysine biosynthesis, DAP aminotransferase pathway, aspartate => lysine (module M00527, complete in this genome)]
1. L-Aspartate => 4-Phospho-L-aspartate. ATP + L-Aspartate <=> ADP + 4-Phospho-L-aspartate (R00480, EC 2.7.2.4). Catalysed by aspartate kinase: MCP_2513.
2. 4-Phospho-L-aspartate => L-Aspartate 4-semialdehyde. L-Aspartate 4-semialdehyde + Orthophosphate + NADP+ <=> 4-Phospho-L-aspartate + NADPH + H+ (R02291, EC 1.2.1.11). Catalysed by aspartate-semialdehyde dehydrogenase: asd (MCP_0223).
3. L-Aspartate 4-semialdehyde => (2S,4S)-4-Hydroxy-2,3,4,5-tetrahydrodipicolinate. L-Aspartate 4-semialdehyde + Pyruvate <=> (2S,4S)-4-Hydroxy-2,3,4,5-tetrahydrodipicolinate + H2O (R10147, EC 4.3.3.7). Catalysed by 4-hydroxy-tetrahydrodipicolinate synthase: dapA-2 (MCP_0659), dapA-1 (MCP_0226).
4. (2S,4S)-4-Hydroxy-2,3,4,5-tetrahydrodipicolinate => 2,3,4,5-Tetrahydrodipicolinate. 2,3,4,5-Tetrahydrodipicolinate + NAD+ + H2O <=> (2S,4S)-4-Hydroxy-2,3,4,5-tetrahydrodipicolinate + NADH + H+ (R04198, EC 1.17.1.8). Catalysed by 4-hydroxy-tetrahydrodipicolinate reductase: dapB (MCP_0225). Alternatively: 2,3,4,5-Tetrahydrodipicolinate + NADP+ + H2O <=> (2S,4S)-4-Hydroxy-2,3,4,5-tetrahydrodipicolinate + NADPH + H+ (R04199, EC 1.17.1.8). Catalysed by 4-hydroxy-tetrahydrodipicolinate reductase: dapB.
5. 2,3,4,5-Tetrahydrodipicolinate <=> LL-2,6-Diaminoheptanedioate. LL-2,6-Diaminoheptanedioate + 2-Oxoglutarate <=> 2,3,4,5-Tetrahydrodipicolinate + L-Glutamate + H2O (R07613, EC 2.6.1.83). Catalysed by LL-diaminopimelate aminotransferase: MCP_0860.
6. LL-2,6-Diaminoheptanedioate <=> meso-2,6-Diaminoheptanedioate (R02735, EC 5.1.1.7). Catalysed by diaminopimelate epimerase: dapF (MCP_0858).
7. meso-2,6-Diaminoheptanedioate => L-Lysine. meso-2,6-Diaminoheptanedioate <=> L-Lysine + CO2 (R00451, EC 4.1.1.20). Catalysed by diaminopimelate decarboxylase: lysA (MCP_0859).

[Further reactions]
2-Oxoglutarate + Acetyl-CoA => (R)-2-Hydroxybutane-1,2,4-tricarboxylate. Acetyl-CoA + H2O + 2-Oxoglutarate <=> (R)-2-Hydroxybutane-1,2,4-tricarboxylate + CoA (R00271, EC 2.3.3.14). Catalysed by methanogen homocitrate synthase: aksA (MCP_1960).
(R)-2-Hydroxybutane-1,2,4-tricarboxylate <=> (Z)-But-1-ene-1,2,4-tricarboxylate. (R)-2-Hydroxybutane-1,2,4-tricarboxylate <=> (Z)-But-1-ene-1,2,4-tricarboxylate + H2O (R03444, EC 4.2.1.114). Catalysed by methanogen homoaconitase large subunit: MCP_1961; methanogen homoaconitase small subunit: MCP_1962.
(Z)-But-1-ene-1,2,4-tricarboxylate <=> Homoisocitrate. Homoisocitrate <=> (Z)-But-1-ene-1,2,4-tricarboxylate + H2O (R04371, EC 4.2.1.114). Catalysed by methanogen homoaconitase large subunit: MCP_1961; methanogen homoaconitase small subunit: MCP_1962.
Homoisocitrate <=> 2-Oxoadipate. Homoisocitrate + NAD+ <=> 2-Oxoadipate + CO2 + NADH + H+ (R01934, EC 1.1.1.87). Catalysed by methanogen homoisocitrate dehydrogenase: aksF (MCP_1963).
2-Oxoadipate <=> L-2-Aminoadipate. L-2-Aminoadipate + 2-Oxoglutarate <=> 2-Oxoadipate + L-Glutamate (R01939, EC 2.6.1.39). Catalysed by 2-aminoadipate transaminase: MCP_2159.
N-Succinyl-2-L-amino-6-oxoheptanedioate <=> N-Succinyl-LL-2,6-diaminoheptanedioate. N-Succinyl-LL-2,6-diaminoheptanedioate + 2-Oxoglutarate <=> N-Succinyl-2-L-amino-6-oxoheptanedioate + L-Glutamate (R04475, EC 2.6.1.17). Catalysed by acetylornithine/N-succinyldiaminopimelate aminotransferase: argD (MCP_0412).
L-Homoserine <=> L-Aspartate 4-semialdehyde. L-Homoserine + NAD+ <=> L-Aspartate 4-semialdehyde + NADH + H+ (R01773, EC 1.1.1.3). Catalysed by homoserine dehydrogenase: MCP_1713.
L-Homoserine <=> L-Aspartate 4-semialdehyde. L-Homoserine + NADP+ <=> L-Aspartate 4-semialdehyde + NADPH + H+ (R01775, EC 1.1.1.3). Catalysed by homoserine dehydrogenase: MCP_1713.

[Modules complete in this genome]
Lysine biosynthesis, DAP aminotransferase pathway, aspartate => lysine (M00527)
2-Oxocarboxylic acid chain extension, 2-oxoglutarate => 2-oxoadipate => 2-oxopimelate => 2-oxosuberate (M00608)
